Protein lipoylation via exogenous pathway in Bacteroides thetaiotaomicron VPI-5482

Class: Protein modification. Proteins placed by automatic annotation (unreviewed entries).

Other members. Genes: BT_0310 (Q8AB02)
